L-leucine degradation in Ardeotis kori

Class: Amino-acid degradation. Proteins placed by automatic annotation (unreviewed entries).

Sub-pathway: (S)-3-hydroxy-3-methylglutaryl-CoA from 3-isovaleryl-CoA
Step 1 of 3: isovaleryl-CoA dehydrogenase (EC 1.3.8.4); short-chain acyl-CoA dehydrogenase (EC 1.3.8.1). Genes: Ivd (ARDKOR_R09757, A0A7K8LKE4)
  3-methylbutanoyl-CoA + oxidized [electron-transfer flavoprotein] + H(+) = 3-methylbut-2-enoyl-CoA + reduced [electron-transfer flavoprotein] [RHEA:12276]
  pentanoyl-CoA + oxidized [electron-transfer flavoprotein] + H(+) = (2E)-pentenoyl-CoA + reduced [electron-transfer flavoprotein] [RHEA:43456]
  hexanoyl-CoA + oxidized [electron-transfer flavoprotein] + H(+) = (2E)-hexenoyl-CoA + reduced [electron-transfer flavoprotein] [RHEA:43464]
  butanoyl-CoA + oxidized [electron-transfer flavoprotein] + H(+) = (2E)-butenoyl-CoA + reduced [electron-transfer flavoprotein] [RHEA:24004]
Step 2 of 3: methylcrotonoyl-CoA carboxylase (EC 6.4.1.4). Genes: ARDKOR_R02543 (A0A7K8LAB5), Mccc2 (ARDKOR_R08330, A0A7K8LCZ7)
  3-methylbut-2-enoyl-CoA + hydrogencarbonate + ATP = 3-methyl-(2E)-glutaconyl-CoA + ADP + phosphate + H(+) [RHEA:13589]
